One subsystem of Gut microbiome atlas model msp_0579, a genome-scale metabolic model of unclassified Lachnospiraceae (metagenomic species pangenome msp_0579): 4 reactions.
The model file names no subsystems; reactions are grouped by the subsystem or pathway that their identifiers have in BiGG, VMH, KEGG or MetaCyc, so a group may be only a fragment of its pathway.

- H2O + Selenomethionine ⇌ NH3 + 2-Oxobutyrate + Methaneselenol in the cytosol. Selenomethionine methanethiol-lyase (deaminating) (EC 4.4.1.11), no gene assigned.
- ATP + Selenate ⇌ PPi + Adenylylselenate in the cytosol. ATP:sulfate adenylyltransferase (EC 2.7.7.4), no gene assigned.
- H2O + Selenocystathionine → NH3 + Pyruvate + Selenohomocysteine in the cytosol. Selenocystathionine L-homocysteine-lyase (deaminating) (EC 4.4.1.8), no gene assigned.
- 3 NADPH + 3 H+ + Selenite → 3 H2O + 3 NADP + Selenide in the cytosol. Hydrogen selenide:NADP+ oxidoreductase (EC 1.8.1.-), no gene assigned.

Subsystem: Selenocompound metabolism